Organism: Amborella trichopoda
Source: PlantRegMap
Method: promoter scan with the factor's binding motif, no further support

Genes with the motif in their promoter (386):
evm_27.TU.AmTr_v1.0_scaffold00001.122, evm_27.TU.AmTr_v1.0_scaffold00001.143, evm_27.TU.AmTr_v1.0_scaffold00001.187, evm_27.TU.AmTr_v1.0_scaffold00001.314, evm_27.TU.AmTr_v1.0_scaffold00001.418, evm_27.TU.AmTr_v1.0_scaffold00001.438, evm_27.TU.AmTr_v1.0_scaffold00001.441, evm_27.TU.AmTr_v1.0_scaffold00001.510, evm_27.TU.AmTr_v1.0_scaffold00001.59, evm_27.TU.AmTr_v1.0_scaffold00001.71, evm_27.TU.AmTr_v1.0_scaffold00001.80, evm_27.TU.AmTr_v1.0_scaffold00002.165, evm_27.TU.AmTr_v1.0_scaffold00002.224, evm_27.TU.AmTr_v1.0_scaffold00002.249, evm_27.TU.AmTr_v1.0_scaffold00002.305, evm_27.TU.AmTr_v1.0_scaffold00002.388, evm_27.TU.AmTr_v1.0_scaffold00002.457, evm_27.TU.AmTr_v1.0_scaffold00002.512, evm_27.TU.AmTr_v1.0_scaffold00002.54, evm_27.TU.AmTr_v1.0_scaffold00003.101, evm_27.TU.AmTr_v1.0_scaffold00003.205, evm_27.TU.AmTr_v1.0_scaffold00003.259, evm_27.TU.AmTr_v1.0_scaffold00003.29, evm_27.TU.AmTr_v1.0_scaffold00003.300, evm_27.TU.AmTr_v1.0_scaffold00003.302,
evm_27.TU.AmTr_v1.0_scaffold00003.462, evm_27.TU.AmTr_v1.0_scaffold00003.57, evm_27.TU.AmTr_v1.0_scaffold00004.170, evm_27.TU.AmTr_v1.0_scaffold00004.176, evm_27.TU.AmTr_v1.0_scaffold00004.21, evm_27.TU.AmTr_v1.0_scaffold00004.238, evm_27.TU.AmTr_v1.0_scaffold00004.33, evm_27.TU.AmTr_v1.0_scaffold00006.308, evm_27.TU.AmTr_v1.0_scaffold00006.323, evm_27.TU.AmTr_v1.0_scaffold00006.77, evm_27.TU.AmTr_v1.0_scaffold00007.123, evm_27.TU.AmTr_v1.0_scaffold00007.20, evm_27.TU.AmTr_v1.0_scaffold00007.201, evm_27.TU.AmTr_v1.0_scaffold00007.223, evm_27.TU.AmTr_v1.0_scaffold00007.277, evm_27.TU.AmTr_v1.0_scaffold00007.326, evm_27.TU.AmTr_v1.0_scaffold00007.370, evm_27.TU.AmTr_v1.0_scaffold00007.392, evm_27.TU.AmTr_v1.0_scaffold00007.6, evm_27.TU.AmTr_v1.0_scaffold00007.82, evm_27.TU.AmTr_v1.0_scaffold00008.190, evm_27.TU.AmTr_v1.0_scaffold00008.228, evm_27.TU.AmTr_v1.0_scaffold00008.40, evm_27.TU.AmTr_v1.0_scaffold00009.113, evm_27.TU.AmTr_v1.0_scaffold00009.167,
evm_27.TU.AmTr_v1.0_scaffold00009.276, evm_27.TU.AmTr_v1.0_scaffold00009.311, evm_27.TU.AmTr_v1.0_scaffold00009.363, evm_27.TU.AmTr_v1.0_scaffold00009.428, evm_27.TU.AmTr_v1.0_scaffold00009.6, evm_27.TU.AmTr_v1.0_scaffold00009.99, evm_27.TU.AmTr_v1.0_scaffold00010.120, evm_27.TU.AmTr_v1.0_scaffold00010.141, evm_27.TU.AmTr_v1.0_scaffold00010.197, evm_27.TU.AmTr_v1.0_scaffold00010.220, evm_27.TU.AmTr_v1.0_scaffold00010.221, evm_27.TU.AmTr_v1.0_scaffold00010.293, evm_27.TU.AmTr_v1.0_scaffold00010.324, evm_27.TU.AmTr_v1.0_scaffold00010.518, evm_27.TU.AmTr_v1.0_scaffold00010.85, evm_27.TU.AmTr_v1.0_scaffold00011.184, evm_27.TU.AmTr_v1.0_scaffold00011.185, evm_27.TU.AmTr_v1.0_scaffold00012.133, evm_27.TU.AmTr_v1.0_scaffold00012.216, evm_27.TU.AmTr_v1.0_scaffold00012.220, evm_27.TU.AmTr_v1.0_scaffold00012.264, evm_27.TU.AmTr_v1.0_scaffold00012.275, evm_27.TU.AmTr_v1.0_scaffold00012.292, evm_27.TU.AmTr_v1.0_scaffold00012.293, evm_27.TU.AmTr_v1.0_scaffold00012.312,
evm_27.TU.AmTr_v1.0_scaffold00012.94, evm_27.TU.AmTr_v1.0_scaffold00013.122, evm_27.TU.AmTr_v1.0_scaffold00013.240, evm_27.TU.AmTr_v1.0_scaffold00013.244, evm_27.TU.AmTr_v1.0_scaffold00013.245, evm_27.TU.AmTr_v1.0_scaffold00014.104, evm_27.TU.AmTr_v1.0_scaffold00015.110, evm_27.TU.AmTr_v1.0_scaffold00015.84, evm_27.TU.AmTr_v1.0_scaffold00015.86, evm_27.TU.AmTr_v1.0_scaffold00015.9, evm_27.TU.AmTr_v1.0_scaffold00015.90, evm_27.TU.AmTr_v1.0_scaffold00015.93, evm_27.TU.AmTr_v1.0_scaffold00016.167, evm_27.TU.AmTr_v1.0_scaffold00016.228, evm_27.TU.AmTr_v1.0_scaffold00017.1, evm_27.TU.AmTr_v1.0_scaffold00017.103, evm_27.TU.AmTr_v1.0_scaffold00017.114, evm_27.TU.AmTr_v1.0_scaffold00017.142, evm_27.TU.AmTr_v1.0_scaffold00017.146, evm_27.TU.AmTr_v1.0_scaffold00017.185, evm_27.TU.AmTr_v1.0_scaffold00017.292, evm_27.TU.AmTr_v1.0_scaffold00017.33, evm_27.TU.AmTr_v1.0_scaffold00017.49, evm_27.TU.AmTr_v1.0_scaffold00017.75, evm_27.TU.AmTr_v1.0_scaffold00017.89,
evm_27.TU.AmTr_v1.0_scaffold00018.100, evm_27.TU.AmTr_v1.0_scaffold00018.17, evm_27.TU.AmTr_v1.0_scaffold00019.226, evm_27.TU.AmTr_v1.0_scaffold00019.283, evm_27.TU.AmTr_v1.0_scaffold00019.326, evm_27.TU.AmTr_v1.0_scaffold00019.330, evm_27.TU.AmTr_v1.0_scaffold00019.332, evm_27.TU.AmTr_v1.0_scaffold00019.360, evm_27.TU.AmTr_v1.0_scaffold00019.7, evm_27.TU.AmTr_v1.0_scaffold00019.96, evm_27.TU.AmTr_v1.0_scaffold00020.103, evm_27.TU.AmTr_v1.0_scaffold00020.119, evm_27.TU.AmTr_v1.0_scaffold00020.45, evm_27.TU.AmTr_v1.0_scaffold00020.82, evm_27.TU.AmTr_v1.0_scaffold00021.161, evm_27.TU.AmTr_v1.0_scaffold00021.216, evm_27.TU.AmTr_v1.0_scaffold00021.293, evm_27.TU.AmTr_v1.0_scaffold00021.91, evm_27.TU.AmTr_v1.0_scaffold00022.109, evm_27.TU.AmTr_v1.0_scaffold00022.115, evm_27.TU.AmTr_v1.0_scaffold00022.137, evm_27.TU.AmTr_v1.0_scaffold00022.176, evm_27.TU.AmTr_v1.0_scaffold00022.182, evm_27.TU.AmTr_v1.0_scaffold00022.194, evm_27.TU.AmTr_v1.0_scaffold00022.21,
evm_27.TU.AmTr_v1.0_scaffold00023.20, evm_27.TU.AmTr_v1.0_scaffold00023.247, evm_27.TU.AmTr_v1.0_scaffold00023.49, evm_27.TU.AmTr_v1.0_scaffold00024.10, evm_27.TU.AmTr_v1.0_scaffold00024.208, evm_27.TU.AmTr_v1.0_scaffold00024.6, evm_27.TU.AmTr_v1.0_scaffold00024.73, evm_27.TU.AmTr_v1.0_scaffold00024.89, evm_27.TU.AmTr_v1.0_scaffold00025.139, evm_27.TU.AmTr_v1.0_scaffold00025.185, evm_27.TU.AmTr_v1.0_scaffold00025.198, evm_27.TU.AmTr_v1.0_scaffold00025.21, evm_27.TU.AmTr_v1.0_scaffold00025.410, evm_27.TU.AmTr_v1.0_scaffold00027.108, evm_27.TU.AmTr_v1.0_scaffold00027.137, evm_27.TU.AmTr_v1.0_scaffold00027.7, evm_27.TU.AmTr_v1.0_scaffold00028.111, evm_27.TU.AmTr_v1.0_scaffold00028.46, evm_27.TU.AmTr_v1.0_scaffold00028.69, evm_27.TU.AmTr_v1.0_scaffold00029.165, evm_27.TU.AmTr_v1.0_scaffold00029.184, evm_27.TU.AmTr_v1.0_scaffold00029.222, evm_27.TU.AmTr_v1.0_scaffold00029.434, evm_27.TU.AmTr_v1.0_scaffold00030.111, evm_27.TU.AmTr_v1.0_scaffold00030.135,
evm_27.TU.AmTr_v1.0_scaffold00032.160, evm_27.TU.AmTr_v1.0_scaffold00032.257, evm_27.TU.AmTr_v1.0_scaffold00032.28, evm_27.TU.AmTr_v1.0_scaffold00033.198, evm_27.TU.AmTr_v1.0_scaffold00033.242, evm_27.TU.AmTr_v1.0_scaffold00033.29, evm_27.TU.AmTr_v1.0_scaffold00033.3, evm_27.TU.AmTr_v1.0_scaffold00033.92, evm_27.TU.AmTr_v1.0_scaffold00035.40, evm_27.TU.AmTr_v1.0_scaffold00036.147, evm_27.TU.AmTr_v1.0_scaffold00036.3, evm_27.TU.AmTr_v1.0_scaffold00037.107, evm_27.TU.AmTr_v1.0_scaffold00037.78, evm_27.TU.AmTr_v1.0_scaffold00037.95, evm_27.TU.AmTr_v1.0_scaffold00038.126, evm_27.TU.AmTr_v1.0_scaffold00038.156, evm_27.TU.AmTr_v1.0_scaffold00038.31, evm_27.TU.AmTr_v1.0_scaffold00039.146, evm_27.TU.AmTr_v1.0_scaffold00039.148, evm_27.TU.AmTr_v1.0_scaffold00039.180, evm_27.TU.AmTr_v1.0_scaffold00040.115, evm_27.TU.AmTr_v1.0_scaffold00040.116, evm_27.TU.AmTr_v1.0_scaffold00040.159, evm_27.TU.AmTr_v1.0_scaffold00040.17, evm_27.TU.AmTr_v1.0_scaffold00040.194,
evm_27.TU.AmTr_v1.0_scaffold00041.179, evm_27.TU.AmTr_v1.0_scaffold00041.188, evm_27.TU.AmTr_v1.0_scaffold00041.56, evm_27.TU.AmTr_v1.0_scaffold00042.56, evm_27.TU.AmTr_v1.0_scaffold00042.7, evm_27.TU.AmTr_v1.0_scaffold00042.77, evm_27.TU.AmTr_v1.0_scaffold00043.15, evm_27.TU.AmTr_v1.0_scaffold00044.170, evm_27.TU.AmTr_v1.0_scaffold00044.191, evm_27.TU.AmTr_v1.0_scaffold00045.117, evm_27.TU.AmTr_v1.0_scaffold00045.141, evm_27.TU.AmTr_v1.0_scaffold00045.168, evm_27.TU.AmTr_v1.0_scaffold00045.169, evm_27.TU.AmTr_v1.0_scaffold00045.220, evm_27.TU.AmTr_v1.0_scaffold00045.28, evm_27.TU.AmTr_v1.0_scaffold00045.338, evm_27.TU.AmTr_v1.0_scaffold00046.131, evm_27.TU.AmTr_v1.0_scaffold00046.142, evm_27.TU.AmTr_v1.0_scaffold00046.63, evm_27.TU.AmTr_v1.0_scaffold00046.74, evm_27.TU.AmTr_v1.0_scaffold00046.83, evm_27.TU.AmTr_v1.0_scaffold00047.5, evm_27.TU.AmTr_v1.0_scaffold00048.136, evm_27.TU.AmTr_v1.0_scaffold00048.158, evm_27.TU.AmTr_v1.0_scaffold00049.101,
evm_27.TU.AmTr_v1.0_scaffold00049.160, evm_27.TU.AmTr_v1.0_scaffold00050.28, evm_27.TU.AmTr_v1.0_scaffold00051.69, evm_27.TU.AmTr_v1.0_scaffold00052.85, evm_27.TU.AmTr_v1.0_scaffold00053.138, evm_27.TU.AmTr_v1.0_scaffold00054.23, evm_27.TU.AmTr_v1.0_scaffold00055.1, evm_27.TU.AmTr_v1.0_scaffold00055.105, evm_27.TU.AmTr_v1.0_scaffold00055.154, evm_27.TU.AmTr_v1.0_scaffold00056.152, evm_27.TU.AmTr_v1.0_scaffold00056.166, evm_27.TU.AmTr_v1.0_scaffold00056.169, evm_27.TU.AmTr_v1.0_scaffold00056.205, evm_27.TU.AmTr_v1.0_scaffold00057.102, evm_27.TU.AmTr_v1.0_scaffold00057.139, evm_27.TU.AmTr_v1.0_scaffold00057.204, evm_27.TU.AmTr_v1.0_scaffold00057.213, evm_27.TU.AmTr_v1.0_scaffold00057.216, evm_27.TU.AmTr_v1.0_scaffold00058.241, evm_27.TU.AmTr_v1.0_scaffold00059.181, evm_27.TU.AmTr_v1.0_scaffold00059.191, evm_27.TU.AmTr_v1.0_scaffold00059.202, evm_27.TU.AmTr_v1.0_scaffold00059.256, evm_27.TU.AmTr_v1.0_scaffold00059.64, evm_27.TU.AmTr_v1.0_scaffold00060.48,
evm_27.TU.AmTr_v1.0_scaffold00060.52, evm_27.TU.AmTr_v1.0_scaffold00060.90, evm_27.TU.AmTr_v1.0_scaffold00060.98, evm_27.TU.AmTr_v1.0_scaffold00061.156, evm_27.TU.AmTr_v1.0_scaffold00061.159, evm_27.TU.AmTr_v1.0_scaffold00061.217, evm_27.TU.AmTr_v1.0_scaffold00061.34, evm_27.TU.AmTr_v1.0_scaffold00062.214, evm_27.TU.AmTr_v1.0_scaffold00062.41, evm_27.TU.AmTr_v1.0_scaffold00063.26, evm_27.TU.AmTr_v1.0_scaffold00063.3, evm_27.TU.AmTr_v1.0_scaffold00063.96, evm_27.TU.AmTr_v1.0_scaffold00065.116, evm_27.TU.AmTr_v1.0_scaffold00065.57, evm_27.TU.AmTr_v1.0_scaffold00065.71, evm_27.TU.AmTr_v1.0_scaffold00065.9, evm_27.TU.AmTr_v1.0_scaffold00066.82, evm_27.TU.AmTr_v1.0_scaffold00067.142, evm_27.TU.AmTr_v1.0_scaffold00067.162, evm_27.TU.AmTr_v1.0_scaffold00069.106, evm_27.TU.AmTr_v1.0_scaffold00069.203, evm_27.TU.AmTr_v1.0_scaffold00069.204, evm_27.TU.AmTr_v1.0_scaffold00069.220, evm_27.TU.AmTr_v1.0_scaffold00069.60, evm_27.TU.AmTr_v1.0_scaffold00070.58,
evm_27.TU.AmTr_v1.0_scaffold00070.64, evm_27.TU.AmTr_v1.0_scaffold00070.69, evm_27.TU.AmTr_v1.0_scaffold00071.27, evm_27.TU.AmTr_v1.0_scaffold00071.95, evm_27.TU.AmTr_v1.0_scaffold00072.1, evm_27.TU.AmTr_v1.0_scaffold00072.56, evm_27.TU.AmTr_v1.0_scaffold00072.71, evm_27.TU.AmTr_v1.0_scaffold00073.29, evm_27.TU.AmTr_v1.0_scaffold00074.107, evm_27.TU.AmTr_v1.0_scaffold00074.9, evm_27.TU.AmTr_v1.0_scaffold00075.27, evm_27.TU.AmTr_v1.0_scaffold00075.53, evm_27.TU.AmTr_v1.0_scaffold00076.22, evm_27.TU.AmTr_v1.0_scaffold00077.170, evm_27.TU.AmTr_v1.0_scaffold00077.225, evm_27.TU.AmTr_v1.0_scaffold00077.26, evm_27.TU.AmTr_v1.0_scaffold00077.93, evm_27.TU.AmTr_v1.0_scaffold00078.194, evm_27.TU.AmTr_v1.0_scaffold00078.34, evm_27.TU.AmTr_v1.0_scaffold00078.53, evm_27.TU.AmTr_v1.0_scaffold00079.19, evm_27.TU.AmTr_v1.0_scaffold00079.33, evm_27.TU.AmTr_v1.0_scaffold00079.49, evm_27.TU.AmTr_v1.0_scaffold00079.55, evm_27.TU.AmTr_v1.0_scaffold00080.52,
evm_27.TU.AmTr_v1.0_scaffold00081.26, evm_27.TU.AmTr_v1.0_scaffold00082.7, evm_27.TU.AmTr_v1.0_scaffold00083.40, evm_27.TU.AmTr_v1.0_scaffold00087.36, evm_27.TU.AmTr_v1.0_scaffold00088.106, evm_27.TU.AmTr_v1.0_scaffold00088.122, evm_27.TU.AmTr_v1.0_scaffold00088.67, evm_27.TU.AmTr_v1.0_scaffold00088.88, evm_27.TU.AmTr_v1.0_scaffold00090.8, evm_27.TU.AmTr_v1.0_scaffold00091.30, evm_27.TU.AmTr_v1.0_scaffold00092.138, evm_27.TU.AmTr_v1.0_scaffold00092.28, evm_27.TU.AmTr_v1.0_scaffold00092.29, evm_27.TU.AmTr_v1.0_scaffold00092.67, evm_27.TU.AmTr_v1.0_scaffold00092.77, evm_27.TU.AmTr_v1.0_scaffold00092.93, evm_27.TU.AmTr_v1.0_scaffold00093.29, evm_27.TU.AmTr_v1.0_scaffold00095.50, evm_27.TU.AmTr_v1.0_scaffold00095.56, evm_27.TU.AmTr_v1.0_scaffold00095.88, evm_27.TU.AmTr_v1.0_scaffold00096.34, evm_27.TU.AmTr_v1.0_scaffold00097.10, evm_27.TU.AmTr_v1.0_scaffold00098.15, evm_27.TU.AmTr_v1.0_scaffold00098.24, evm_27.TU.AmTr_v1.0_scaffold00100.12,
evm_27.TU.AmTr_v1.0_scaffold00100.15, evm_27.TU.AmTr_v1.0_scaffold00100.33, evm_27.TU.AmTr_v1.0_scaffold00102.27, evm_27.TU.AmTr_v1.0_scaffold00104.56, evm_27.TU.AmTr_v1.0_scaffold00105.44, evm_27.TU.AmTr_v1.0_scaffold00107.46, evm_27.TU.AmTr_v1.0_scaffold00107.47, evm_27.TU.AmTr_v1.0_scaffold00108.22, evm_27.TU.AmTr_v1.0_scaffold00109.159, evm_27.TU.AmTr_v1.0_scaffold00109.43, evm_27.TU.AmTr_v1.0_scaffold00109.52, evm_27.TU.AmTr_v1.0_scaffold00109.53, evm_27.TU.AmTr_v1.0_scaffold00109.6, evm_27.TU.AmTr_v1.0_scaffold00110.98, evm_27.TU.AmTr_v1.0_scaffold00112.3, evm_27.TU.AmTr_v1.0_scaffold00112.4, evm_27.TU.AmTr_v1.0_scaffold00119.21, evm_27.TU.AmTr_v1.0_scaffold00119.33, evm_27.TU.AmTr_v1.0_scaffold00119.55, evm_27.TU.AmTr_v1.0_scaffold00119.71, evm_27.TU.AmTr_v1.0_scaffold00119.78, evm_27.TU.AmTr_v1.0_scaffold00120.18, evm_27.TU.AmTr_v1.0_scaffold00120.53, evm_27.TU.AmTr_v1.0_scaffold00120.7, evm_27.TU.AmTr_v1.0_scaffold00120.8,
evm_27.TU.AmTr_v1.0_scaffold00121.20, evm_27.TU.AmTr_v1.0_scaffold00122.12, evm_27.TU.AmTr_v1.0_scaffold00122.71, evm_27.TU.AmTr_v1.0_scaffold00123.3, evm_27.TU.AmTr_v1.0_scaffold00125.11, evm_27.TU.AmTr_v1.0_scaffold00125.2, evm_27.TU.AmTr_v1.0_scaffold00129.64, evm_27.TU.AmTr_v1.0_scaffold00131.21, evm_27.TU.AmTr_v1.0_scaffold00131.93, evm_27.TU.AmTr_v1.0_scaffold00133.44, evm_27.TU.AmTr_v1.0_scaffold00134.17, evm_27.TU.AmTr_v1.0_scaffold00136.22, evm_27.TU.AmTr_v1.0_scaffold00137.47, evm_27.TU.AmTr_v1.0_scaffold00137.63, evm_27.TU.AmTr_v1.0_scaffold00138.16, evm_27.TU.AmTr_v1.0_scaffold00141.16, evm_27.TU.AmTr_v1.0_scaffold00141.20, evm_27.TU.AmTr_v1.0_scaffold00144.18, evm_27.TU.AmTr_v1.0_scaffold00144.59, evm_27.TU.AmTr_v1.0_scaffold00145.38, evm_27.TU.AmTr_v1.0_scaffold00146.16, evm_27.TU.AmTr_v1.0_scaffold00147.30, evm_27.TU.AmTr_v1.0_scaffold00149.67, evm_27.TU.AmTr_v1.0_scaffold00151.27, evm_27.TU.AmTr_v1.0_scaffold00151.28,
evm_27.TU.AmTr_v1.0_scaffold00152.16, evm_27.TU.AmTr_v1.0_scaffold00153.30, evm_27.TU.AmTr_v1.0_scaffold00155.6, evm_27.TU.AmTr_v1.0_scaffold00156.18, evm_27.TU.AmTr_v1.0_scaffold00156.23, evm_27.TU.AmTr_v1.0_scaffold00156.36, evm_27.TU.AmTr_v1.0_scaffold00158.10, evm_27.TU.AmTr_v1.0_scaffold00166.2, evm_27.TU.AmTr_v1.0_scaffold00168.10, evm_27.TU.AmTr_v1.0_scaffold00168.13, evm_27.TU.AmTr_v1.0_scaffold00169.25, evm_27.TU.AmTr_v1.0_scaffold00171.36, evm_27.TU.AmTr_v1.0_scaffold00175.37, evm_27.TU.AmTr_v1.0_scaffold00176.17, evm_27.TU.AmTr_v1.0_scaffold00177.4, evm_27.TU.AmTr_v1.0_scaffold00178.10, evm_27.TU.AmTr_v1.0_scaffold00178.6, evm_27.TU.AmTr_v1.0_scaffold00180.9, evm_27.TU.AmTr_v1.0_scaffold00182.17, evm_27.TU.AmTr_v1.0_scaffold00183.22, evm_27.TU.AmTr_v1.0_scaffold00184.11, evm_27.TU.AmTr_v1.0_scaffold00199.9, evm_27.TU.AmTr_v1.0_scaffold00211.6, evm_27.TU.AmTr_v1.0_scaffold00218.3, evm_27.TU.AmTr_v1.0_scaffold00223.3,
evm_27.TU.AmTr_v1.0_scaffold00226.13, evm_27.TU.AmTr_v1.0_scaffold00235.3, evm_27.TU.AmTr_v1.0_scaffold00246.1, evm_27.TU.AmTr_v1.0_scaffold00387.1, evm_27.TU.AmTr_v1.0_scaffold00434.1, evm_27.TU.AmTr_v1.0_scaffold00556.2, evm_27.TU.AmTr_v1.0_scaffold01248.1, evm_27.TU.AmTr_v1.0_scaffold01690.1, evm_27.TU.AmTr_v1.0_scaffold02958.1, evm_27.TU.AmTr_v1.0_scaffold03063.2, evm_27.TU.AmTr_v1.0_scaffold04606.1

Regulon: evm_27.TU.AmTr_v1.0_scaffold00040.27 targets
